Lysine degradation - Candidatus Nitrosoglobus terrae
KEGG pathway ntt00310
Organism: Candidatus Nitrosoglobus terrae (Prokaryotes > Bacteria > other Gammaproteobacteria > Nitrosoglobus)
Projected from a reference pathway through KEGG orthologs, so not all of it need apply to this organism.
Class: Metabolism > Amino acid metabolism

## Reactions
[Dihydrolipoyllysine-residue succinyltransferase] S-glutaryldihydrolipoyllysine => Glutaryl-CoA. Glutaryl-CoA + Enzyme N6-(dihydrolipoyl)lysine <=> CoA + [Dihydrolipoyllysine-residue succinyltransferase] S-glutaryldihydrolipoyllysine (R02571, EC 2.3.1.61). Catalysed by 2-oxoglutarate dehydrogenase E2 component (dihydrolipoamide succinyltransferase): TAO_1663.
Enzyme N6-(dihydrolipoyl)lysine => Enzyme N6-(lipoyl)lysine. Enzyme N6-(dihydrolipoyl)lysine + NAD+ <=> Enzyme N6-(lipoyl)lysine + NADH + H+ (R07618, EC 1.8.1.4). Catalysed by dihydrolipoyl dehydrogenase: TAO_1275, TAO_1319.
D-Lysine <=> 6-Amino-2-oxohexanoate. D-Lysine + 2-Oxo acid <=> 6-Amino-2-oxohexanoate + D-Amino acid (R02851, EC 2.6.1.21). Catalysed by D-alanine transaminase: TAO_0561.
